One subsystem of EMBL GEMs Polycyclovorans algicola TG408, a genome-scale metabolic model of Polycyclovorans algicola TG408: 3 reactions.
The model file names no subsystems; reactions are grouped by the subsystem or pathway that their identifiers have in BiGG, VMH, KEGG or MetaCyc, so a group may be only a fragment of its pathway.

- Allantoin [extracellular space] + H+ [extracellular space] <-> Allantoin [cytosol] + H+ [cytosol]. Allantoin transport in via proton symport, no gene assigned.
- ATP + Deoxyadenosine -> ADP + DAMP + H+ in the cytosol. Deoxyadenosine kinase (EC 2.7.1.76), no gene assigned.
- ATP + Deoxyguanosine -> ADP + DGMP + H+ in the cytosol. Deoxyguanosine kinase (EC 2.7.1.113, 2.7.1.145, 2.7.1.74), no gene assigned.

Subsystem: Purine metabolism